Organism: Chenopodium quinoa
Source: MapMan bin assignment (MapMan store resource 546)

Regulatory phosphorylation (7):
aur62006071-ra, aur62035282-ra, aur62006519-ra, aur62001881-ra, aur62006432-ra, aur62002921-ra, aur62035556-ra

Regulatory acetylation (2):
aur62006445-ra, aur62029798-ra

Non-photochemical quenching (21):
aur62005294-ra aur62003884-ra aur62014337-ra aur62004992-ra aur62021248-ra aur62000173-ra aur62015437-ra aur62019079-ra aur62000376-ra yp_009380142.1 aur62002224-ra aur62006731-ra aur62001926-ra aur62010863-ra aur62039838-ra aur62000974-ra aur62000381-ra aur62019862-ra aur62016042-ra aur62000660-ra aur62006736-ra

Thylakoid grana stacking (10):
aur62003287-ra, aur62004439-ra, aur62008355-ra, aur62008547-ra, aur62011665-ra, aur62016487-ra, aur62021546-ra, aur62021741-ra, aur62023509-ra, aur62027178-ra

Factor activities (12):
aur62014538-ra, aur62003309-ra, aur62025539-ra, aur62040282-ra, aur62011151-ra, aur62039109-ra, aur62010281-ra, aur62013336-ra, aur62016276-ra, aur62042666-ra, aur62008965-ra, aur62039974-ra

MapMan bin: Photosynthesis > photophosphorylation > photosystem II > photosynthetic acclimation
Identifier: 1.1.1.5
Parent bin: Photosynthesis > photophosphorylation > photosystem II
Child terms with annotated genes: Photosynthesis > photophosphorylation > photosystem II > photosynthetic acclimation > regulatory phosphorylation (7); Photosynthesis > photophosphorylation > photosystem II > photosynthetic acclimation > regulatory acetylation (2); Photosynthesis > photophosphorylation > photosystem II > photosynthetic acclimation > non-photochemical quenching (NPQ) (21); Photosynthesis > photophosphorylation > photosystem II > photosynthetic acclimation > thylakoid grana stacking (10); Photosynthesis > photophosphorylation > photosystem II > photosynthetic acclimation > acclimation factor activities (12)
